Carubv10014008m.g targets
Capsella rubella, PlantRegMap

Method: promoter scan with the factor's binding motif, no further support

Genes with the motif in their promoter (616):
Carubv10021198m.g Carubv10010244m.g Carubv10003142m.g Carubv10010213m.g Carubv10021514m.g Carubv10001725m.g Carubv10025030m.g Carubv10002975m.g Carubv10027530m.g Carubv10012390m.g Carubv10028335m.g Carubv10015585m.g Carubv10004406m.g Carubv10021126m.g Carubv10002566m.g Carubv10027596m.g Carubv10002372m.g Carubv10008116m.g Carubv10015760m.g Carubv10018731m.g Carubv10008742m.g Carubv10016428m.g Carubv10022749m.g Carubv10008034m.g Carubv10026351m.g
Carubv10018793m.g Carubv10019433m.g Carubv10007390m.g Carubv10016103m.g Carubv10011891m.g Carubv10019579m.g Carubv10001743m.g Carubv10023095m.g Carubv10016471m.g Carubv10019554m.g Carubv10015757m.g Carubv10016935m.g Carubv10019207m.g Carubv10028117m.g Carubv10017684m.g Carubv10027540m.g Carubv10016056m.g Carubv10028360m.g Carubv10018669m.g Carubv10022042m.g Carubv10011455m.g Carubv10009442m.g Carubv10019160m.g Carubv10013239m.g Carubv10016786m.g
Carubv10004967m.g Carubv10028268m.g Carubv10015781m.g Carubv10011486m.g Carubv10028417m.g Carubv10024740m.g Carubv10018861m.g Carubv10021602m.g Carubv10016809m.g Carubv10021897m.g Carubv10014892m.g Carubv10026239m.g Carubv10025103m.g Carubv10002123m.g Carubv10005533m.g Carubv10025419m.g Carubv10027713m.g Carubv10019307m.g Carubv10002138m.g Carubv10020599m.g Carubv10010571m.g Carubv10018943m.g Carubv10025455m.g Carubv10006733m.g Carubv10020789m.g
Carubv10015420m.g Carubv10021887m.g Carubv10027775m.g Carubv10026169m.g Carubv10017860m.g Carubv10006210m.g Carubv10015602m.g Carubv10014241m.g Carubv10003255m.g Carubv10009325m.g Carubv10011909m.g Carubv10006991m.g Carubv10027933m.g Carubv10001940m.g Carubv10021825m.g Carubv10028381m.g Carubv10021750m.g Carubv10002760m.g Carubv10020722m.g Carubv10021343m.g Carubv10009611m.g Carubv10024634m.g Carubv10003084m.g Carubv10028482m.g Carubv10010732m.g
Carubv10021677m.g Carubv10015089m.g Carubv10027698m.g Carubv10013439m.g Carubv10000176m.g Carubv10024561m.g Carubv10028524m.g Carubv10025686m.g Carubv10015575m.g Carubv10007194m.g Carubv10023798m.g Carubv10008209m.g Carubv10002640m.g Carubv10002943m.g Carubv10017633m.g Carubv10024982m.g Carubv10016854m.g Carubv10000413m.g Carubv10000395m.g Carubv10007000m.g Carubv10028145m.g Carubv10026080m.g Carubv10003080m.g Carubv10022759m.g Carubv10019104m.g
Carubv10020986m.g Carubv10017023m.g Carubv10011389m.g Carubv10024091m.g Carubv10003656m.g Carubv10001958m.g Carubv10016356m.g Carubv10018085m.g Carubv10019441m.g Carubv10014665m.g Carubv10004749m.g Carubv10003269m.g Carubv10007418m.g Carubv10024837m.g Carubv10024777m.g Carubv10000321m.g Carubv10007020m.g Carubv10002707m.g Carubv10026182m.g Carubv10026006m.g Carubv10019933m.g Carubv10027718m.g Carubv10019205m.g Carubv10010253m.g Carubv10016137m.g
Carubv10002769m.g Carubv10021695m.g Carubv10024856m.g Carubv10002685m.g Carubv10011795m.g Carubv10015605m.g Carubv10018808m.g Carubv10022145m.g Carubv10009503m.g Carubv10018842m.g Carubv10015549m.g Carubv10009017m.g Carubv10020510m.g Carubv10025578m.g Carubv10007940m.g Carubv10021726m.g Carubv10021992m.g Carubv10008428m.g Carubv10016308m.g Carubv10001093m.g Carubv10016057m.g Carubv10008035m.g Carubv10020240m.g Carubv10000275m.g Carubv10027455m.g
Carubv10015478m.g Carubv10013822m.g Carubv10001956m.g Carubv10001703m.g Carubv10019010m.g Carubv10011246m.g Carubv10007596m.g Carubv10017875m.g Carubv10011825m.g Carubv10025149m.g Carubv10013680m.g Carubv10003021m.g Carubv10015536m.g Carubv10016139m.g Carubv10010150m.g Carubv10025051m.g Carubv10008094m.g Carubv10009704m.g Carubv10002191m.g Carubv10007619m.g Carubv10016548m.g Carubv10005804m.g Carubv10019492m.g Carubv10025259m.g Carubv10011854m.g
Carubv10023587m.g Carubv10012308m.g Carubv10003893m.g Carubv10028299m.g Carubv10002541m.g Carubv10025499m.g Carubv10013456m.g Carubv10028523m.g Carubv10003355m.g Carubv10012044m.g Carubv10017807m.g Carubv10004779m.g Carubv10009378m.g Carubv10020000m.g Carubv10015196m.g Carubv10004478m.g Carubv10021790m.g Carubv10025492m.g Carubv10027695m.g Carubv10008036m.g Carubv10019609m.g Carubv10026767m.g Carubv10018528m.g Carubv10028426m.g Carubv10006215m.g
Carubv10022666m.g Carubv10004374m.g Carubv10019593m.g Carubv10018988m.g Carubv10017954m.g Carubv10010405m.g Carubv10008908m.g Carubv10003688m.g Carubv10006077m.g Carubv10012028m.g Carubv10003208m.g Carubv10019241m.g Carubv10021917m.g Carubv10028076m.g Carubv10010955m.g Carubv10021544m.g Carubv10019283m.g Carubv10028192m.g Carubv10023085m.g Carubv10015206m.g Carubv10025666m.g Carubv10002786m.g Carubv10005929m.g Carubv10011997m.g Carubv10018034m.g
Carubv10007002m.g Carubv10024323m.g Carubv10025097m.g Carubv10005949m.g Carubv10026424m.g Carubv10015090m.g Carubv10003159m.g Carubv10016928m.g Carubv10011108m.g Carubv10014123m.g Carubv10008037m.g Carubv10005477m.g Carubv10014569m.g Carubv10003846m.g Carubv10016108m.g Carubv10026695m.g Carubv10016276m.g Carubv10021469m.g Carubv10011756m.g Carubv10019256m.g Carubv10011047m.g Carubv10019577m.g Carubv10015347m.g Carubv10002154m.g Carubv10018421m.g
Carubv10007533m.g Carubv10019132m.g Carubv10003772m.g Carubv10022441m.g Carubv10022396m.g Carubv10003332m.g Carubv10028066m.g Carubv10012022m.g Carubv10007090m.g Carubv10027829m.g Carubv10020111m.g Carubv10023153m.g Carubv10022323m.g Carubv10018399m.g Carubv10011600m.g Carubv10002618m.g Carubv10004335m.g Carubv10026366m.g Carubv10023525m.g Carubv10004926m.g Carubv10016313m.g Carubv10021584m.g Carubv10024194m.g Carubv10012507m.g Carubv10002847m.g
Carubv10010195m.g Carubv10019613m.g Carubv10010936m.g Carubv10003310m.g Carubv10026504m.g Carubv10025975m.g Carubv10015548m.g Carubv10010824m.g Carubv10016202m.g Carubv10016439m.g Carubv10018959m.g Carubv10028030m.g Carubv10016848m.g Carubv10002538m.g Carubv10000826m.g Carubv10015348m.g Carubv10022017m.g Carubv10024581m.g Carubv10011569m.g Carubv10021738m.g Carubv10022570m.g Carubv10021207m.g Carubv10022366m.g Carubv10015977m.g Carubv10019500m.g
Carubv10017240m.g Carubv10003328m.g Carubv10027916m.g Carubv10002001m.g Carubv10010864m.g Carubv10009489m.g Carubv10013024m.g Carubv10001724m.g Carubv10019473m.g Carubv10019376m.g Carubv10007494m.g Carubv10009080m.g Carubv10019037m.g Carubv10007752m.g Carubv10009769m.g Carubv10017776m.g Carubv10018920m.g Carubv10028031m.g Carubv10001092m.g Carubv10005034m.g Carubv10019456m.g Carubv10021098m.g Carubv10025880m.g Carubv10027517m.g Carubv10015278m.g
Carubv10022117m.g Carubv10021535m.g Carubv10027740m.g Carubv10011257m.g Carubv10005188m.g Carubv10022155m.g Carubv10027911m.g Carubv10028346m.g Carubv10004324m.g Carubv10010245m.g Carubv10027879m.g Carubv10018892m.g Carubv10006566m.g Carubv10020916m.g Carubv10005810m.g Carubv10020760m.g Carubv10028504m.g Carubv10025409m.g Carubv10007959m.g Carubv10009906m.g Carubv10024824m.g Carubv10015140m.g Carubv10001546m.g Carubv10018825m.g Carubv10025150m.g
Carubv10015333m.g Carubv10010097m.g Carubv10019233m.g Carubv10018015m.g Carubv10028614m.g Carubv10022815m.g Carubv10002978m.g Carubv10017851m.g Carubv10002510m.g Carubv10015209m.g Carubv10028465m.g Carubv10015421m.g Carubv10007391m.g Carubv10012051m.g Carubv10025074m.g Carubv10027134m.g Carubv10006628m.g Carubv10016019m.g Carubv10017696m.g Carubv10011933m.g Carubv10008027m.g Carubv10007441m.g Carubv10024867m.g Carubv10003881m.g Carubv10025270m.g
Carubv10022010m.g Carubv10019391m.g Carubv10027756m.g Carubv10002249m.g Carubv10015447m.g Carubv10001433m.g Carubv10014269m.g Carubv10018859m.g Carubv10018856m.g Carubv10021298m.g Carubv10006906m.g Carubv10011225m.g Carubv10002470m.g Carubv10026051m.g Carubv10024203m.g Carubv10018897m.g Carubv10007233m.g Carubv10007723m.g Carubv10012566m.g Carubv10023601m.g Carubv10020230m.g Carubv10000094m.g Carubv10027673m.g Carubv10022520m.g Carubv10025453m.g
Carubv10011574m.g Carubv10014229m.g Carubv10005928m.g Carubv10003782m.g Carubv10006365m.g Carubv10015205m.g Carubv10003823m.g Carubv10023061m.g Carubv10010575m.g Carubv10025066m.g Carubv10020072m.g Carubv10025070m.g Carubv10019366m.g Carubv10018552m.g Carubv10025065m.g Carubv10025664m.g Carubv10009430m.g Carubv10019151m.g Carubv10002535m.g Carubv10028407m.g Carubv10021156m.g Carubv10003781m.g Carubv10027152m.g Carubv10007426m.g Carubv10010915m.g
Carubv10019079m.g Carubv10022480m.g Carubv10022033m.g Carubv10011177m.g Carubv10027198m.g Carubv10004257m.g Carubv10007718m.g Carubv10027935m.g Carubv10023834m.g Carubv10021324m.g Carubv10012669m.g Carubv10008521m.g Carubv10028010m.g Carubv10007883m.g Carubv10012220m.g Carubv10027271m.g Carubv10026878m.g Carubv10027956m.g Carubv10026817m.g Carubv10005875m.g Carubv10018551m.g Carubv10025126m.g Carubv10019952m.g Carubv10018650m.g Carubv10016520m.g
Carubv10019764m.g Carubv10027791m.g Carubv10004642m.g Carubv10002473m.g Carubv10007276m.g Carubv10007966m.g Carubv10021355m.g Carubv10011020m.g Carubv10010522m.g Carubv10011844m.g Carubv10024542m.g Carubv10016680m.g Carubv10019068m.g Carubv10003307m.g Carubv10022371m.g Carubv10012847m.g Carubv10000801m.g Carubv10022255m.g Carubv10014541m.g Carubv10009865m.g Carubv10010672m.g Carubv10021500m.g Carubv10008178m.g Carubv10011804m.g Carubv10015990m.g
Carubv10022882m.g Carubv10005327m.g Carubv10007326m.g Carubv10018555m.g Carubv10016802m.g Carubv10025421m.g Carubv10011685m.g Carubv10011922m.g Carubv10021268m.g Carubv10024712m.g Carubv10022465m.g Carubv10025229m.g Carubv10017813m.g Carubv10028196m.g Carubv10022061m.g Carubv10021749m.g Carubv10016095m.g Carubv10025882m.g Carubv10006557m.g Carubv10024649m.g Carubv10024267m.g Carubv10015181m.g Carubv10006296m.g Carubv10017892m.g Carubv10028572m.g
Carubv10018707m.g Carubv10016281m.g Carubv10021242m.g Carubv10020976m.g Carubv10012789m.g Carubv10008770m.g Carubv10013255m.g Carubv10028690m.g Carubv10019147m.g Carubv10019395m.g Carubv10011123m.g Carubv10007176m.g Carubv10022293m.g Carubv10022282m.g Carubv10009896m.g Carubv10010887m.g Carubv10024760m.g Carubv10025444m.g Carubv10007388m.g Carubv10011501m.g Carubv10028175m.g Carubv10019451m.g Carubv10012503m.g Carubv10008126m.g Carubv10016909m.g
Carubv10004687m.g Carubv10021856m.g Carubv10025425m.g Carubv10006183m.g Carubv10028586m.g Carubv10014061m.g Carubv10007265m.g Carubv10003012m.g Carubv10027539m.g Carubv10024918m.g Carubv10003402m.g Carubv10018409m.g Carubv10028587m.g Carubv10003223m.g Carubv10025432m.g Carubv10008038m.g Carubv10024675m.g Carubv10018792m.g Carubv10008078m.g Carubv10008398m.g Carubv10028398m.g Carubv10003601m.g Carubv10022194m.g Carubv10014582m.g Carubv10002875m.g
Carubv10022270m.g Carubv10024486m.g Carubv10015878m.g Carubv10025695m.g Carubv10006669m.g Carubv10000134m.g Carubv10006281m.g Carubv10023305m.g Carubv10002354m.g Carubv10011328m.g Carubv10015210m.g Carubv10002513m.g Carubv10022071m.g Carubv10024946m.g Carubv10011731m.g Carubv10024559m.g Carubv10027605m.g Carubv10013423m.g Carubv10003958m.g Carubv10015430m.g Carubv10003720m.g Carubv10018426m.g Carubv10020509m.g Carubv10014881m.g Carubv10012615m.g
Carubv10013615m.g Carubv10024514m.g Carubv10019506m.g Carubv10017287m.g Carubv10026237m.g Carubv10008593m.g Carubv10005044m.g Carubv10018986m.g Carubv10011168m.g Carubv10015166m.g Carubv10016354m.g Carubv10007455m.g Carubv10011166m.g Carubv10016945m.g Carubv10002852m.g Carubv10001619m.g
